Nucleotide metabolism > purines > catabolism > urate oxidase (UOX)
Cucumis sativus L., MapMan bin assignment (PLAZA 5.0)

Identifier: 6.1.5.5
Parent bin: Nucleotide metabolism > purines > catabolism

Genes assigned to this bin (1):
- CsaV3_5G035210
